Organism: Arsukibacterium ikkense. Proteins placed by automatic annotation (unreviewed entries).

Sub-pathway: GMP from XMP (L-Gln route)
Step 1 of 1: GMP synthase (glutamine-hydrolyzing) (EC 6.3.5.2). Genes: guaA (WG68_00175, A0A0M2V8F4)
  XMP + L-glutamine + ATP + H2O = GMP + L-glutamate + AMP + diphosphate + 2 H(+) [RHEA:11680]

Pathway: GMP biosynthesis (purine metabolism) in Arsukibacterium ikkense.
